A KEGG organism pathway
Organism: Ruegeria sp. THAF33 (Prokaryotes > Bacteria > Alphaproteobacteria > Ruegeria)
The steps and any description are KEGG's general ones. This genome's genes are matched to them by orthology.

## Reaction sequence 1 (genes listed for only part of it)
(1) Acetyl-CoA <=> Acetoacetyl-CoA. 2 Acetyl-CoA <=> CoA + Acetoacetyl-CoA (R00238, EC 2.3.1.9). Catalysed by acetyl-CoA C-acetyltransferase: fadA (FIU92_04565), bktB (FIU92_17455), thlA (FIU92_14500), phbA (FIU92_01165).
(2) Acetoacetyl-CoA + Acetyl-CoA => (S)-3-Hydroxy-3-methylglutaryl-CoA. Reaction R01978. No gene is listed for this step.
(3) (S)-3-Hydroxy-3-methylglutaryl-CoA => Acetoacetate + Acetyl-CoA. (S)-3-Hydroxy-3-methylglutaryl-CoA <=> Acetyl-CoA + Acetoacetate (R01360, EC 4.1.3.4). Catalysed by hydroxymethylglutaryl-CoA lyase: yngG (FIU92_11040).
(4) Acetoacetate <=> (R)-3-Hydroxybutanoate. (R)-3-Hydroxybutanoate + NAD+ <=> Acetoacetate + NADH + H+ (R01361, EC 1.1.1.30). Catalysed by 3-hydroxybutyrate dehydrogenase: bdhA2 (FIU92_08465).
(5) From the product of step 3: Acetoacetate => Acetone. Reaction R01366. No gene is listed for this step.

## Further reactions
- Succinate semialdehyde => Succinate. Succinate semialdehyde + NAD+ + H2O <=> Succinate + NADH + H+ (R00713, EC 1.2.1.16). Catalysed by succinate-semialdehyde dehydrogenase / glutarate-semialdehyde dehydrogenase: araE1 (FIU92_19495), davD (FIU92_17150), araE2 (FIU92_22400).
- Succinate semialdehyde => Succinate. Succinate semialdehyde + NADP+ + H2O <=> Succinate + NADPH + H+ (R00714, EC 1.2.1.16, 1.2.1.79). Catalysed by succinate-semialdehyde dehydrogenase / glutarate-semialdehyde dehydrogenase: araE1, davD, araE2.
- Acetoacetate <=> Acetoacetyl-CoA. Succinyl-CoA + Acetoacetate <=> Succinate + Acetoacetyl-CoA (R00410, EC 2.8.3.5). Catalysed by 3-oxoacid CoA-transferase subunit A: scoA (FIU92_03650); 3-oxoacid CoA-transferase subunit B: scoB2 (FIU92_22875), scoB1 (FIU92_03645).
- Propan-2-ol <=> Acetone. Propan-2-ol + NAD+ <=> Acetone + NADH + H+ (R10703, EC 1.1.1.-). Catalysed by alcohol dehydrogenase: yjmD (FIU92_22090).
- Acetone => Methyl acetate. Acetone + NADPH + H+ + Oxygen <=> Methyl acetate + NADP+ + H2O (R10704, EC 1.14.13.226). Catalysed by acetone monooxygenase (methyl acetate-forming): pamO (FIU92_22085).
- Methyl acetate => Methanol. Methyl acetate + H2O <=> Acetate + Methanol (R10705, EC 3.1.1.114). Catalysed by methyl acetate hydrolase: estB3 (FIU92_22075).
- Succinate <=> Fumarate. Quinone + Succinate <=> Hydroquinone + Fumarate (R02164, EC 1.3.5.1). Catalysed by succinate dehydrogenase flavoprotein subunit: sdhA (FIU92_01355); succinate dehydrogenase iron-sulfur subunit: sdhB (FIU92_01370); succinate dehydrogenase cytochrome b subunit: sdhC (FIU92_01345); succinate dehydrogenase membrane anchor subunit: FIU92_01350.
- Pyruvate => (S)-2-Acetolactate. (S)-2-Acetolactate + CO2 <=> 2 Pyruvate (R00226, EC 2.2.1.6). Catalysed by acetolactate synthase I/II/III large subunit: alsS (FIU92_04720), ilvB1 (FIU92_09240), ilvB2 (FIU92_19980), aruI (FIU92_13430); acetolactate synthase I/III small subunit: ilvH (FIU92_09245).
- (R)-Acetoin <=> (R,R)-Butane-2,3-diol. (R,R)-Butane-2,3-diol + NAD+ <=> (R)-Acetoin + NADH + H+ (R02946, EC 1.1.1.4). Catalysed by (R,R)-butanediol dehydrogenase / meso-butanediol dehydrogenase / diacetyl reductase: tdh1 (FIU92_10760).
- Diacetyl => (R)-Acetoin. (R)-Acetoin + NAD+ <=> Diacetyl + NADH + H+ (R02855, EC 1.1.1.303). Catalysed by (R,R)-butanediol dehydrogenase / meso-butanediol dehydrogenase / diacetyl reductase: tdh1.
- Diacetyl => (S)-Acetoin. Diacetyl + NADH + H+ <=> (S)-Acetoin + NAD+ (R09078, EC 1.1.1.304). Catalysed by meso-butanediol dehydrogenase / (S,S)-butanediol dehydrogenase / diacetyl reductase: fabG9 (FIU92_12395).
- (S)-Acetoin <=> (S,S)-Butane-2,3-diol. (S,S)-Butane-2,3-diol + NAD+ <=> (S)-Acetoin + NADH + H+ (R03707, EC 1.1.1.76). Catalysed by meso-butanediol dehydrogenase / (S,S)-butanediol dehydrogenase / diacetyl reductase: fabG9.
- Butanal => Butanoyl-CoA. Butanal + CoA + NAD+ <=> Butanoyl-CoA + NADH + H+ (R01172, EC 1.2.1.10). Catalysed by acetaldehyde dehydrogenase (acetylating): adhE (FIU92_05000).
- Crotonoyl-CoA <=> (S)-3-Hydroxybutanoyl-CoA. (S)-3-Hydroxybutanoyl-CoA <=> Crotonoyl-CoA + H2O (R03026, EC 4.2.1.150, 4.2.1.17). Catalysed by short-chain-enoyl-CoA hydratase: echA5 (FIU92_17475), echA4 (FIU92_14640); 3-hydroxyacyl-CoA dehydrogenase / enoyl-CoA hydratase / 3-hydroxybutyryl-CoA epimerase: fadJ (FIU92_04555).
- (S)-3-Hydroxybutanoyl-CoA <=> Acetoacetyl-CoA. (S)-3-Hydroxybutanoyl-CoA + NAD+ <=> Acetoacetyl-CoA + NADH + H+ (R01975, EC 1.1.1.35). Catalysed by 3-hydroxyacyl-CoA dehydrogenase / enoyl-CoA hydratase / 3-hydroxybutyryl-CoA epimerase: fadJ; 3-hydroxyacyl-CoA dehydrogenase: fadB1 (FIU92_20770), fadB2 (FIU92_22395).
- (S)-3-Hydroxybutanoyl-CoA <=> Acetoacetyl-CoA. (S)-3-Hydroxybutanoyl-CoA + NADP+ <=> Acetoacetyl-CoA + NADPH + H+ (R01976, EC 1.1.1.157). Catalysed by 3-hydroxybutyryl-CoA dehydrogenase: mmgB (FIU92_02845).
- (S)-3-Hydroxybutanoyl-CoA <=> (R)-3-Hydroxybutanoyl-CoA (R03276, EC 5.1.2.3). Catalysed by 3-hydroxyacyl-CoA dehydrogenase / enoyl-CoA hydratase / 3-hydroxybutyryl-CoA epimerase: fadJ.
- (R)-3-Hydroxybutanoyl-CoA <=> Acetoacetyl-CoA. (R)-3-Hydroxybutanoyl-CoA + NADP+ <=> Acetoacetyl-CoA + NADPH + H+ (R01977, EC 1.1.1.36). Catalysed by acetoacetyl-CoA reductase: fabG3 (FIU92_01160).
- (R)-3-Hydroxybutanoyl-CoA <=> Crotonoyl-CoA. (R)-3-Hydroxybutanoyl-CoA <=> Crotonoyl-CoA + H2O (R03027, EC 4.2.1.55). Catalysed by 3-hydroxybutyryl-CoA dehydratase: phaJ (FIU92_13070).
- (R)-3-Hydroxybutanoyl-CoA <=> Poly-beta-hydroxybutyrate. n (R)-3-Hydroxybutanoyl-CoA <=> Poly-beta-hydroxybutyrate + n CoA (R04254, EC 2.3.1.304). Catalysed by poly[(R)-3-hydroxyalkanoate] polymerase subunit PhaC: phbC1 (FIU92_10360), phbC2 (FIU92_13495).
- Poly-beta-hydroxybutyrate <=> (R)-3-((R)-3-Hydroxybutanoyloxy)butanoate. Poly-beta-hydroxybutyrate + H2O <=> Poly[(R)-3-hydroxybutanoate]x + (R)-3-((R)-3-Hydroxybutanoyloxy)butanoate (R05118, EC 3.1.1.75). Catalysed by poly(3-hydroxybutyrate) depolymerase: FIU92_10365.
- Maleic acid <=> Fumarate (R01087, EC 5.2.1.1). Catalysed by maleate isomerase: FIU92_06580, maiA (FIU92_20630).
- meso-2,3-Butanediol <=> (S)-Acetoin. meso-2,3-Butanediol + NAD+ <=> (S)-Acetoin + NADH + H+ (R10504, EC 1.1.1.-). Catalysed by (R,R)-butanediol dehydrogenase / meso-butanediol dehydrogenase / diacetyl reductase: tdh1.
- meso-2,3-Butanediol <=> (R)-Acetoin. meso-2,3-Butanediol + NAD+ <=> (R)-Acetoin + NADH + H+ (R10505, EC 1.1.1.-). Catalysed by meso-butanediol dehydrogenase / (S,S)-butanediol dehydrogenase / diacetyl reductase: fabG9.

The pathway described above: Butanoate metabolism - Ruegeria sp. THAF33
KEGG pathway rut00650
Class: Metabolism > Carbohydrate metabolism
